UMP biosynthesis via salvage pathway in Variibacter gotjawalensis

Class: Pyrimidine metabolism. Proteins placed by automatic annotation (unreviewed entries).

Sub-pathway: UMP from uracil
Step 1 of 1: uracil phosphoribosyltransferase (EC 2.4.2.9). Genes: upp (GJW-30_1_04014, A0A0S3PZV1)
  UMP + diphosphate = 5-phospho-alpha-D-ribose 1-diphosphate + uracil [RHEA:13017]
